Phytohormone action > cytokinin > perception and signal transduction
Carica papaya, MapMan bin assignment (PLAZA 5.0)

Identifier: 11.4.2
Parent bin: Phytohormone action > cytokinin
Child terms with annotated genes: Phytohormone action > cytokinin > perception and signal transduction > receptor protein (AHK) (3); Phytohormone action > cytokinin > perception and signal transduction > signal transducer (AHP) (8); Phytohormone action > cytokinin > perception and signal transduction > signalling pathway activator (CKI1) (1); Phytohormone action > cytokinin > perception and signal transduction > B-type ARR response activator (8); Phytohormone action > cytokinin > perception and signal transduction > A-type ARR response negative regulator (7)

Phytohormone action > cytokinin > perception and signal transduction > receptor protein (AHK) (3):
Cpa.g.sc136.20, Cpa.g.sc2.143, Cpa.g.sc43.73

Phytohormone action > cytokinin > perception and signal transduction > signal transducer (AHP) (8):
Cpa.g.c32929, Cpa.g.sc10.265, Cpa.g.sc16.84, Cpa.g.sc168.1, Cpa.g.sc434.2, Cpa.g.sc5.53, Cpa.g.sc728.2, Cpa.g.sc84.120

Phytohormone action > cytokinin > perception and signal transduction > signalling pathway activator (CKI1) (1):
- Cpa.g.sc18.35

Phytohormone action > cytokinin > perception and signal transduction > B-type ARR response activator (8):
Cpa.g.sc9.105, Cpa.g.sc86.17, Cpa.g.sc107.3, Cpa.g.sc46.117, Cpa.g.sc2.187, Cpa.g.sc233.20, Cpa.g.sc127.10, Cpa.g.sc2.186

Phytohormone action > cytokinin > perception and signal transduction > A-type ARR response negative regulator (7):
Cpa.g.c32888.2, Cpa.g.sc19.52, Cpa.g.sc2.295, Cpa.g.sc35.27, Cpa.g.sc5.212, Cpa.g.sc5.328, Cpa.g.sc64.99
